Organism: Arabidopsis halleri
Source: PlantRegMap
Method: promoter motif matches that lie in conserved elements or pass the FunTFBS conservation filter

Targets with a functional binding site (FunTFBS) (37):
Araha.0018s0031, Araha.0396s0006, Araha.11126s0003, Araha.11492s0003, Araha.11630s0014, Araha.12450s0003, Araha.14007s0012, Araha.14007s0013, Araha.1407s0022, Araha.14143s0003, Araha.17667s0002, Araha.1822s0003, Araha.18811s0001, Araha.18811s0002, Araha.2124s0002, Araha.22229s0003, Araha.23368s0027, Araha.25334s0002, Araha.27704s0002, Araha.3450s0006, Araha.38479s0009, Araha.4005s0003, Araha.4361s0001, Araha.4629s0007, Araha.4851s0004,
Araha.4851s0005, Araha.5004s0010, Araha.50753s0006, Araha.5541s0004, Araha.5731s0003, Araha.5983s0002, Araha.6418s0009, Araha.68467s0003, Araha.8306s0012, Araha.8614s0009, Araha.8819s0021, Araha.9950s0003

Targets with a motif in a conserved element (100):
Araha.12053s0019, Araha.17616s0003, Araha.9375s0008, Araha.15199s0002, Araha.10766s0008, Araha.3093s0013, Araha.8855s0008, Araha.4647s0009, Araha.9878s0007, Araha.6346s0002, Araha.11737s0017, Araha.5748s0001, Araha.2295s0007, Araha.0321s0004, Araha.20392s0007, Araha.15598s0002, Araha.7640s0008, Araha.7942s0007, Araha.9818s0003, Araha.3199s0011, Araha.5052s0013, Araha.17390s0003, Araha.12970s0009, Araha.27768s0005, Araha.3403s0022,
Araha.30177s0009, Araha.10766s0009, Araha.15110s0002, Araha.14182s0004, Araha.3093s0005, Araha.21828s0001, Araha.0602s0007, Araha.4024s0012, Araha.2773s0007, Araha.13031s0003, Araha.5748s0002, Araha.9878s0008, Araha.0173s0005, Araha.8967s0007, Araha.11900s0013, Araha.0443s0012, Araha.7363s0006, Araha.24710s0001, Araha.4280s0006, Araha.6174s0029, Araha.1407s0039, Araha.17497s0002, Araha.14182s0003, Araha.8689s0014, Araha.38174s0001,
Araha.15651s0005, Araha.21099s0002, Araha.24682s0003, Araha.18806s0002, Araha.17616s0002, Araha.10781s0002, Araha.16798s0002, Araha.18696s0006, Araha.23208s0011, Araha.6343s0012, Araha.17178s0006, Araha.1826s0004, Araha.9743s0003, Araha.7640s0009, Araha.4744s0001, Araha.10230s0012, Araha.11737s0006, Araha.10896s0003, Araha.6740s0005, Araha.0858s0004, Araha.13104s0003, Araha.1612s0012, Araha.25299s0004, Araha.7517s0014, Araha.18846s0003,
Araha.4375s0002, Araha.0091s0016, Araha.2295s0006, Araha.5235s0002, Araha.13230s0004, Araha.7283s0009, Araha.1407s0038, Araha.7283s0008, Araha.24955s0009, Araha.5510s0003, Araha.0838s0003, Araha.23208s0010, Araha.0298s0001, Araha.19888s0004, Araha.2119s0019, Araha.5203s0001, Araha.16798s0001, Araha.13516s0012, Araha.6502s0002, Araha.2296s0021, Araha.13532s0011, Araha.14754s0002, Araha.0091s0015, Araha.0439s0008, Araha.2050s0002

Regulon: Araha.1971s0002 targets
